A KEGG organism pathway
Organism: Algibacter luteus (Prokaryotes > Bacteria > Bacteroidota > Algibacter)
The steps and any description are KEGG's general ones. This genome's genes are matched to them by orthology.
Only part of this genome's gene assignments is listed here.

[Genes]
secA (O5O44_12330): preprotein translocase subunit SecA [K03070; EC 7.4.2.8]
secE (O5O44_12605): preprotein translocase subunit SecE [K03073]
secG (O5O44_14815): preprotein translocase subunit SecG [K03075]
secY (O5O44_04205): preprotein translocase subunit SecY [K03076]
ffh (O5O44_04310): signal recognition particle protein [K03106; EC 3.6.5.4]
ftsY (O5O44_12385): fused signal recognition particle receptor [K03110]
tatC (O5O44_12115): sec-independent protein translocase protein TatC [K03118]
yajC (O5O44_12040): preprotein translocase subunit YajC [K03210]
yidC (O5O44_07915): YidC/Oxa1 family membrane protein insertase [K03217]
secDF (O5O44_04495): SecD/SecF fusion protein [K12257]

Name of this pathway: Bacterial secretion system - Algibacter luteus
KEGG pathway alut03070
Class: Environmental Information Processing > Membrane transport
